Platelet activation - Lutra lutra (Eurasian river otter)
KEGG pathway llv04611
Organism: Lutra lutra (Eurasian river otter) (Eukaryotes > Animals > Mammals > Carnivora)
Genes are placed on KEGG's reference pathway by orthology. The organism may not use every step.
Class: Organismal Systems > Immune system

## Interactions and regulation (reference wiring, genes placed by orthology)
Key: -> activation, -| inhibition, => induced expression, =| repressed expression, --- binding, -+- dissociation, ..> indirect effect, -/- lost interaction, ... state change.
Thromboxane A2 -> TBXA2R
TBXA2R -> GNA13; 125083151 [GNAQ]
GNA13 -> ARHGEF1/ARHGEF12
ARHGEF1/ARHGEF12 -> RHOA
RHOA -> ROCK1/ROCK2
ROCK1/ROCK2 -> PPP1CA group (PPP1CA, PPP1CC, PPP1CB, PPP1R12A) (phosphorylation)
PPP1CA group -> 125081395 [MYL12] group (125081395 [MYL12], 125081684 [MYL12], 125081685 [MYL12], 125093806 [MYL12]) (dephosphorylation)
125083151 [GNAQ] -> PLCB2 group (PLCB2, PLCB1, PLCB4, PLCB3)
PLCB2 group -> D-myo-Inositol 1,4,5-trisphosphate; Diacylglycerol
D-myo-Inositol 1,4,5-trisphosphate -> ITPR1/ITPR2/ITPR3
Diacylglycerol -> PRKCZ/PRKCI; RASGRP1/RASGRP2
RASGRP1/RASGRP2 -> RAP1A/RAP1B/125106325 [RAP1B]
RASGRP1/RASGRP2 -> PLA2G4A group (PLA2G4A, PLA2G4D, PLA2G4E, PLA2G4F, 125104288 [PLA2G4]) (indirect effect)
RAP1A/RAP1B/125106325 [RAP1B] -> APBB1IP
APBB1IP -> TLN1/TLN2
TLN1/TLN2 -> ITGA2B/ITGB3
ITGA2B/ITGB3 -> GNA13
ITGA2B/ITGB3 --- FGA/FGB/FGG
GNA13 -> SRC
SRC -> ARHGAP35 (phosphorylation)
ARHGAP35 -| RHOA
PLA2G4A group -> Arachidonate
PRKCZ/PRKCI -> RAP1A/RAP1B/125106325 [RAP1B]
F2 -> F2R/F2RL3
F2R/F2RL3 -> GNA13; 125083151 [GNAQ]
ATP -> P2RX1
STIM1 -> ORAI1 (indirect effect)
ADP -> P2RX1; P2RY1; P2RY12
P2RY1 -> 125083151 [GNAQ]
P2RY12 -> GNAI2/GNAI1/GNAI3
GNAI2/GNAI1/GNAI3 -> PIK3CG/PIK3R6/PIK3R5
GNAI2/GNAI1/GNAI3 -| ADCY1 group (ADCY1, ADCY2, ADCY3, ADCY4, ADCY5, ADCY6, ADCY7, ADCY8, ADCY9)
ADCY1 group -> 3',5'-Cyclic AMP
3',5'-Cyclic AMP -| ITPR1/ITPR2/ITPR3
3',5'-Cyclic AMP -> PRKACA/PRKACB
PRKACA/PRKACB -> VASP (phosphorylation)
VASP -> ACTG1 group (ACTG1, ACTB, 125092924 [ACTB_G1], 125093566 [ACTB_G1], 125102727 [ACTB_G1])
ACTG1 group -> ITGA2B/ITGB3
Calcium cation -> MYLK3 group (MYLK3, MYLK4, MYLK, MYLK2); RASGRP1/RASGRP2
MYLK3 group -> 125081395 [MYL12] group (phosphorylation)
FERMT3 -> ITGA2B/ITGB3
COL1A2/COL1A1/COL3A1 -> GP6; ITGA2/ITGB1
GP6 --- LYN; FYN; FCER1G
FCER1G --- SYK
FCER1G -> PIK3CD group (PIK3CD, PIK3CA, PIK3CB, PIK3R2, PIK3R3, PIK3R1)
PIK3CD group -> the complex of LCP2 + BTK + PLCG2; AKT3/AKT2/AKT1 (indirect effect)
AKT3/AKT2/AKT1 -> NOS3 (phosphorylation)
NOS3 -> Nitric oxide
Nitric oxide -> GUCY1A2 group (GUCY1A2, GUCY1A1, GUCY1B1, 125095361 [GUCY1B])
GUCY1A2 group -> 3',5'-Cyclic GMP
3',5'-Cyclic GMP -> PRKG1/PRKG2
PRKG1/PRKG2 -> MAPK14 group (MAPK14, MAPK13, MAPK12, MAPK11, 125096321 [P38])
MAPK14 group -> MAPK1/MAPK3
MAPK1/MAPK3 -> PLA2G4A group (indirect effect)
FYN -> FCER1G (phosphorylation)
LYN -> FCER1G (phosphorylation)
ITGA2/ITGB1 -> PIK3CD group
Prostaglandin I2 -> PTGIR
PTGIR -> 125108177 [GNAS]/125108178 [GNAS]
125108177 [GNAS]/125108178 [GNAS] -> ADCY1 group
Phosphatidylinositol-3,4,5-trisphosphate -> RASGRP1/RASGRP2; AKT3/AKT2/AKT1
SYK -> PLCG2
PLCG2 -> D-myo-Inositol 1,4,5-trisphosphate; Diacylglycerol
ADAMTS13 -| VWF
VWF -> the complex of GP1BB + GP9
the complex of GP1BB + GP9 --- LYN
the complex of GP1BB + GP9 -> PIK3CD group
PTGS1 -> Prostaglandin H2; Prostaglandin G2
TBXAS1 -> Thromboxane A2

## Genes
PTGS1 (125083798): prostaglandin G/H synthase 1 isoform X1 [K00509; EC 1.14.99.1]
MYLK3 (125088621): myosin light chain kinase 3-like isoform X1 [K00907; EC 2.7.11.18]
MYLK4 (125103043): myosin light chain kinase family member 4 isoform X1 [K00907; EC 2.7.11.18]
MYLK (125103257): myosin light chain kinase, smooth muscle isoform X1 [K00907; EC 2.7.11.18]
MYLK2 (125109534): myosin light chain kinase 2, skeletal/cardiac muscle-like [K00907; EC 2.7.11.18]
PIK3CD (125096824): phosphatidylinositol 4,5-bisphosphate 3-kinase catalytic subunit delta isoform isoform X1 [K00922; EC 2.7.1.153]
PIK3CA (125100627): phosphatidylinositol 4,5-bisphosphate 3-kinase catalytic subunit alpha isoform [K00922; EC 2.7.1.153]
PIK3CB (125103868): phosphatidylinositol 4,5-bisphosphate 3-kinase catalytic subunit beta isoform [K00922; EC 2.7.1.153]
F2 (125078525): prothrombin [K01313; EC 3.4.21.5]
TBXAS1 (125081062): thromboxane-A synthase isoform X1 [K01832; EC 5.3.99.5]
PIK3R2 (125082268): phosphatidylinositol 3-kinase regulatory subunit beta [K02649]
PIK3R3 (125097558): phosphatidylinositol 3-kinase regulatory subunit gamma [K02649]
PIK3R1 (125099801): phosphatidylinositol 3-kinase regulatory subunit alpha isoform X1 [K02649]
VWF (125106168): von Willebrand factor-like [K03900]
FGA (125093121): fibrinogen alpha chain-like [K03903]
FGB (125093122): fibrinogen beta chain [K03904]
FGG (125093120): fibrinogen gamma chain isoform X1 [K03905]
F2R (125100525): coagulation factor II (thrombin) receptor [K03914]
F2RL3 (125091296): coagulation factor II (thrombin) receptor-like 3 [K04236]
PTGIR (125089888): prostacyclin receptor [K04263]
TBXA2R (125086825): thromboxane A2 receptor [K04264]
P2RY1 (125099039): P2Y purinoceptor 1 [K04270]
P2RY12 (125098899): P2Y purinoceptor 12 [K04298]
PRKACA (125083608): cAMP-dependent protein kinase catalytic subunit alpha isoform X1 [K04345; EC 2.7.11.11]
PRKACB (125097539): cAMP-dependent protein kinase catalytic subunit beta isoform X1 [K04345; EC 2.7.11.11]
RASGRP1 (125104027): RAS guanyl-releasing protein 1 [K04350]
RAP1A (125096746): Ras-related protein Rap-1A [K04353]
MAPK1 (125081690): mitogen-activated protein kinase 1 [K04371; EC 2.7.11.24]
MAPK3 (125090203): mitogen-activated protein kinase 3 [K04371; EC 2.7.11.24]
125096321: mitogen-activated protein kinase 13-like [K04441; EC 2.7.11.24]
MAPK14 (125101777): mitogen-activated protein kinase 14 isoform X1 [K04441; EC 2.7.11.24]
MAPK13 (125103018): mitogen-activated protein kinase 13 [K04441; EC 2.7.11.24]
MAPK12 (125106184): mitogen-activated protein kinase 12 isoform X1 [K04441; EC 2.7.11.24]
MAPK11 (125106185): mitogen-activated protein kinase 11 isoform X1 [K04441; EC 2.7.11.24]
AKT3 (125086439): RAC-gamma serine/threonine-protein kinase isoform X1 [K04456; EC 2.7.11.1]
AKT2 (125089561): RAC-beta serine/threonine-protein kinase isoform X1 [K04456; EC 2.7.11.1]
AKT1 (125104283): RAC-alpha serine/threonine-protein kinase [K04456; EC 2.7.11.1]
RHOA (125080203): transforming protein RhoA [K04513]
ROCK1 (125081945): rho-associated protein kinase 1 isoform X1 [K04514; EC 2.7.11.39]
GNAI2 (125079775): guanine nucleotide-binding protein G(i) subunit alpha-2 [K04630]
GNAI1 (125081463): guanine nucleotide-binding protein G(i) subunit alpha-1 [K04630]
GNAI3 (125097631): guanine nucleotide-binding protein G(i) subunit alpha-3 [K04630]
125108177: LOW QUALITY PROTEIN: guanine nucleotide-binding protein G(s) subunit alpha isoforms XLas-like [K04632]
125108178: neuroendocrine secretory protein 55 [K04632]
125083151: guanine nucleotide-binding protein G(q) subunit alpha [K04634]
GNA13 (125087041): guanine nucleotide-binding protein subunit alpha-13 [K04639]
ITPR1 (125109360): inositol 1,4,5-trisphosphate receptor type 1 isoform X1 [K04958]
ITPR2 (125107116): inositol 1,4,5-triphosphate receptor type 2 [K04959]
ITPR3 (125103123): inositol 1,4,5-trisphosphate receptor type 3 isoform X1 [K04960]
P2RX1 (125086969): P2X purinoceptor 1 [K05215]
ACTG1 (125087003): actin, cytoplasmic 2 [K05692]
ACTB (125090635): actin, cytoplasmic 1 [K05692]
125092924: actin, cytoplasmic 2-like [K05692]
125093566: actin, cytoplasmic 2-like [K05692]
125102727: actin, cytoplasmic 2-like [K05692]
FYN (125103208): tyrosine-protein kinase Fyn isoform X1 [K05703; EC 2.7.10.2]
SRC (125108930): proto-oncogene tyrosine-protein kinase Src isoform X1 [K05704; EC 2.7.10.2]
ITGB1 (125106516): integrin beta-1 isoform X1 [K05719]
ARHGAP35 (125088515): rho GTPase-activating protein 35 [K05732]
LYN (125096997): tyrosine-protein kinase Lyn isoform X1 [K05854; EC 2.7.10.2]
SYK (125083174): tyrosine-protein kinase SYK isoform X1 [K05855; EC 2.7.10.2]
PLCB2 (125105190): 1-phosphatidylinositol 4,5-bisphosphate phosphodiesterase beta-2 isoform X1 [K05858; EC 3.1.4.11]
PLCB1 (125108695): LOW QUALITY PROTEIN: 1-phosphatidylinositol 4,5-bisphosphate phosphodiesterase beta-1-like [K05858; EC 3.1.4.11]
PLCB4 (125108926): 1-phosphatidylinositol 4,5-bisphosphate phosphodiesterase beta-4 isoform X1 [K05858; EC 3.1.4.11]
PLCB3 (125110237): 1-phosphatidylinositol 4,5-bisphosphate phosphodiesterase beta-3 [K05858; EC 3.1.4.11]
PLCG2 (125089755): 1-phosphatidylinositol 4,5-bisphosphate phosphodiesterase gamma-2 isoform X1 [K05859; EC 3.1.4.11]
PRKCI (125100235): protein kinase C iota type isoform X1 [K06069; EC 2.7.11.13]
COL1A2 (125081239): collagen alpha-2(I) chain [K06236]
COL1A1 (125087421): collagen alpha-1(I) chain [K06236]
GP1BB (125082445): platelet glycoprotein Ib beta chain-like [K06262]
GP9 (125107941): platelet glycoprotein IX-like [K06263]
GP6 (125089955): platelet glycoprotein VI [K06264]
PPP1CA (125079640): serine/threonine-protein phosphatase PP1-alpha catalytic subunit [K06269; EC 3.1.3.16]
PPP1CC (125082090): serine/threonine-protein phosphatase PP1-gamma catalytic subunit [K06269; EC 3.1.3.16]
PPP1CB (125109268): serine/threonine-protein phosphatase PP1-beta catalytic subunit [K06269; EC 3.1.3.16]
PPP1R12A (125106141): LOW QUALITY PROTEIN: protein phosphatase 1 regulatory subunit 12A-like [K06270]
TLN1 (125083943): talin-1 isoform X1 [K06271]
TLN2 (125104171): talin-2 isoform X1 [K06271]
VASP (125090033): vasodilator-stimulated phosphoprotein isoform X1 [K06274]
ITGA2B (125088045): integrin alpha-IIb-like [K06476]
ITGA2 (125100104): integrin alpha-2 [K06481]
ITGB3 (125087241): integrin beta-3 [K06493]
LCP2 (125100055): lymphocyte cytosolic protein 2 [K07361]
BTK (125091607): tyrosine-protein kinase BTK isoform X1 [K07370; EC 2.7.10.2]
PRKG1 (125085296): cGMP-dependent protein kinase 1 isoform X1 [K07376; EC 2.7.11.12]
ARHGEF12 (125078375): rho guanine nucleotide exchange factor 12 isoform X1 [K07532]
125106325: ras-related protein Rap-1b-like protein [K07836]
RAP1B (125107556): ras-related protein Rap-1b [K07836]
FCER1G (125085773): high affinity immunoglobulin epsilon receptor subunit gamma [K07983]
ADCY1 (125081029): adenylate cyclase type 1 isoform X1 [K08041; EC 4.6.1.1]
ADCY2 (125099871): adenylate cyclase type 2 [K08042; EC 4.6.1.1]
ADCY3 (125108687): adenylate cyclase type 3 isoform X1 [K08043; EC 4.6.1.1]
ADCY4 (125104720): adenylate cyclase type 4 isoform X1 [K08044; EC 4.6.1.1]
ADCY5 (125103305): adenylate cyclase type 5 [K08045; EC 4.6.1.1]
ADCY6 (125106490): adenylate cyclase type 6 [K08046; EC 4.6.1.1]
ADCY7 (125088705): adenylate cyclase type 7 isoform X1 [K08047; EC 4.6.1.1]
ADCY8 (125098951): adenylate cyclase type 8 isoform X1 [K08048; EC 4.6.1.1]
ADCY9 (125091072): adenylate cyclase type 9 [K08049; EC 4.6.1.1]
SNAP23 (125104808): LOW QUALITY PROTEIN: synaptosomal-associated protein 23-like [K08508]
VAMP8 (125110019): vesicle-associated membrane protein 8 [K08512]
ADAMTS13 (125083853): A disintegrin and metalloproteinase with thrombospondin motifs 13-like isoform X1 [K08627; EC 3.4.24.87]
GUCY1A2 (125079988): guanylate cyclase soluble subunit alpha-2 isoform X1 [K12318; EC 4.6.1.2]
GUCY1A1 (125093110): guanylate cyclase soluble subunit alpha-1 [K12318; EC 4.6.1.2]
GUCY1B1 (125093109): guanylate cyclase soluble subunit beta-1 isoform X1 [K12319; EC 4.6.1.2]
125095361: guanylate cyclase soluble subunit beta-2-like [K12319; EC 4.6.1.2]
ARHGEF1 (125088803): rho guanine nucleotide exchange factor 1 isoform X1 [K12330]
RASGRP2 (125078503): RAS guanyl-releasing protein 2 [K12361]
125081395: myosin regulatory light polypeptide 9-like [K12757]
125081684: myosin regulatory light polypeptide 9 isoform X1 [K12757]
125081685: myosin regulatory light chain 12B [K12757]
125093806: myosin regulatory light polypeptide 9 [K12757]
NOS3 (125081326): nitric oxide synthase, endothelial isoform X1 [K13242; EC 1.14.13.39]
ORAI1 (125081909): calcium release-activated calcium channel protein 1 [K16056]
STIM1 (125078326): stromal interaction molecule 1 isoform X1 [K16059]
PLA2G4A (125086218): cytosolic phospholipase A2 isoform X1 [K16342; EC 3.1.1.4]
125104288: cytosolic phospholipase A2 beta isoform X1 [K16342; EC 3.1.1.4]
PLA2G4D (125104913): cytosolic phospholipase A2 delta-like isoform X1 [K16342; EC 3.1.1.4]
PLA2G4E (125104914): cytosolic phospholipase A2 epsilon isoform X1 [K16342; EC 3.1.1.4]
PLA2G4F (125105491): cytosolic phospholipase A2 zeta-like [K16342; EC 3.1.1.4]
FERMT3 (125110239): fermitin family homolog 3 [K17084]
ROCK2 (125108362): rho-associated protein kinase 2 isoform X1 [K17388; EC 2.7.11.39]
APBB1IP (125106315): amyloid beta A4 precursor protein-binding family B member 1-interacting protein [K17704]
PRKCZ (125097025): protein kinase C zeta type isoform X1 [K18952; EC 2.7.11.13]
PRKG2 (125093912): cGMP-dependent protein kinase 2 isoform X1 [K19477; EC 2.7.11.12]
COL3A1 (125095183): collagen alpha-1(III) chain isoform X1 [K19720]
PIK3CG (125080755): phosphatidylinositol 4,5-bisphosphate 3-kinase catalytic subunit gamma isoform [K21289; EC 2.7.1.153]
PIK3R6 (125087442): phosphoinositide 3-kinase regulatory subunit 6-like isoform X1 [K21290]
PIK3R5 (125087583): phosphoinositide 3-kinase regulatory subunit 5 isoform X1 [K21290]
